Regulon: Cagra.1961s0022 targets
Species: Capsella grandiflora
Database: PlantRegMap
Method: promoter scan with the factor's binding motif, no further support

Genes with the motif in their promoter (324):
Cagra.1232s0020, Cagra.3641s0018, Cagra.1961s0048, Cagra.0352s0033, Cagra.1838s0038, Cagra.0605s0072, Cagra.16111s0004, Cagra.0629s0004, Cagra.0596s0054, Cagra.1671s0351, Cagra.1415s0010, Cagra.4553s0032, Cagra.5456s0001, Cagra.4205s0004, Cagra.6054s0003, Cagra.0897s0051, Cagra.2235s0023, Cagra.1036s0053, Cagra.0888s0018, Cagra.2175s0019, Cagra.0551s0021, Cagra.1968s0092, Cagra.1671s0217, Cagra.2374s0049, Cagra.2350s0042,
Cagra.1097s0010, Cagra.2098s0007, Cagra.1686s0001, Cagra.0926s0042, Cagra.16452s0001, Cagra.5070s0019, Cagra.0891s0068, Cagra.0043s0009, Cagra.0239s0023, Cagra.1850s0026, Cagra.4006s0026, Cagra.0799s0110, Cagra.1626s0037, Cagra.2468s0009, Cagra.4553s0031, Cagra.3166s0002, Cagra.3356s0037, Cagra.0876s0007, Cagra.0069s0003, Cagra.5641s0017, Cagra.0448s0039, Cagra.1249s0006, Cagra.6845s0037, Cagra.15322s0005, Cagra.1695s0031,
Cagra.2281s0016, Cagra.0495s0032, Cagra.1968s0030, Cagra.0094s0018, Cagra.1696s0056, Cagra.5070s0011, Cagra.1317s0040, Cagra.0301s0051, Cagra.19062s0003, Cagra.1504s0022, Cagra.1981s0046, Cagra.0076s0003, Cagra.1850s0012, Cagra.4396s0003, Cagra.1850s0027, Cagra.2098s0054, Cagra.0596s0012, Cagra.8123s0004, Cagra.2460s0006, Cagra.0086s0054, Cagra.0004s0022, Cagra.1398s0004, Cagra.2622s0014, Cagra.3364s0002, Cagra.1671s0216,
Cagra.21934s0002, Cagra.25489s0007, Cagra.4395s0112, Cagra.15171s0003, Cagra.27042s0002, Cagra.4003s0026, Cagra.11315s0002, Cagra.1671s0324, Cagra.2097s0034, Cagra.4169s0003, Cagra.0568s0088, Cagra.0666s0008, Cagra.3474s0005, Cagra.4686s0015, Cagra.3325s0005, Cagra.4431s0002, Cagra.0612s0106, Cagra.0568s0087, Cagra.9598s0004, Cagra.1787s0003, Cagra.2027s0005, Cagra.1742s0050, Cagra.3793s0008, Cagra.8153s0004, Cagra.5650s0018,
Cagra.0787s0014, Cagra.0917s0066, Cagra.7862s0001, Cagra.4395s0198, Cagra.0686s0032, Cagra.0596s0018, Cagra.0796s0014, Cagra.12428s0004, Cagra.5641s0004, Cagra.2175s0029, Cagra.11163s0001, Cagra.1415s0011, Cagra.0104s0022, Cagra.1301s0011, Cagra.2830s0001, Cagra.4395s0148, Cagra.1822s0079, Cagra.3514s0007, Cagra.11589s0002, Cagra.1961s0090, Cagra.1995s0011, Cagra.6788s0003, Cagra.0932s0013, Cagra.8986s0005, Cagra.20132s0003,
Cagra.4247s0025, Cagra.0483s0088, Cagra.0062s0026, Cagra.0050s0075, Cagra.2625s0011, Cagra.9781s0002, Cagra.2324s0005, Cagra.1365s0031, Cagra.0334s0037, Cagra.4138s0030, Cagra.1945s0004, Cagra.9801s0001, Cagra.0003s0001, Cagra.0684s0030, Cagra.0495s0010, Cagra.3807s0049, Cagra.0605s0039, Cagra.0050s0125, Cagra.2516s0007, Cagra.1707s0007, Cagra.2281s0021, Cagra.0444s0001, Cagra.10726s0005, Cagra.4395s0156, Cagra.5641s0018,
Cagra.0596s0011, Cagra.4395s0222, Cagra.0406s0003, Cagra.0173s0011, Cagra.0686s0031, Cagra.1702s0003, Cagra.3166s0053, Cagra.1742s0007, Cagra.3134s0002, Cagra.2374s0008, Cagra.1194s0046, Cagra.0268s0016, Cagra.1390s0016, Cagra.3807s0046, Cagra.1642s0093, Cagra.1085s0050, Cagra.0114s0057, Cagra.1365s0118, Cagra.0248s0106, Cagra.9388s0001, Cagra.8153s0005, Cagra.5954s0016, Cagra.1508s0148, Cagra.0110s0014, Cagra.15036s0029,
Cagra.0926s0083, Cagra.3166s0013, Cagra.0716s0064, Cagra.0154s0027, Cagra.4141s0001, Cagra.1100s0005, Cagra.4643s0005, Cagra.4909s0014, Cagra.18855s0001, Cagra.1390s0004, Cagra.25009s0002, Cagra.1968s0103, Cagra.0147s0056, Cagra.0228s0070, Cagra.0926s0068, Cagra.1914s0005, Cagra.0594s0003, Cagra.0690s0056, Cagra.1390s0019, Cagra.0684s0032, Cagra.0706s0006, Cagra.1597s0020, Cagra.1945s0003, Cagra.12929s0001, Cagra.2516s0008,
Cagra.13923s0001, Cagra.0926s0096, Cagra.2151s0005, Cagra.1194s0042, Cagra.3356s0003, Cagra.6781s0001, Cagra.0003s0021, Cagra.2281s0022, Cagra.3706s0036, Cagra.1889s0011, Cagra.0004s0023, Cagra.13923s0004, Cagra.9217s0009, Cagra.4138s0029, Cagra.0493s0014, Cagra.0712s0032, Cagra.3802s0006, Cagra.3392s0018, Cagra.3706s0017, Cagra.2776s0021, Cagra.1138s0001, Cagra.1262s0040, Cagra.1062s0056, Cagra.2481s0019, Cagra.7911s0001,
Cagra.3744s0009, Cagra.1378s0008, Cagra.0926s0060, Cagra.3501s0132, Cagra.5641s0005, Cagra.2236s0001, Cagra.0301s0105, Cagra.5862s0010, Cagra.3501s0115, Cagra.4222s0013, Cagra.1209s0003, Cagra.20690s0001, Cagra.1891s0003, Cagra.1136s0015, Cagra.1659s0010, Cagra.10399s0001, Cagra.0578s0007, Cagra.0664s0032, Cagra.2236s0002, Cagra.12206s0002, Cagra.18705s0001, Cagra.1194s0029, Cagra.1671s0130, Cagra.2925s0042, Cagra.14151s0003,
Cagra.1671s0267, Cagra.2235s0030, Cagra.0570s0030, Cagra.1249s0002, Cagra.16586s0001, Cagra.2418s0006, Cagra.19062s0005, Cagra.3782s0006, Cagra.6254s0024, Cagra.3545s0003, Cagra.0050s0063, Cagra.3072s0001, Cagra.0824s0010, Cagra.0154s0038, Cagra.0404s0006, Cagra.3060s0007, Cagra.1671s0347, Cagra.6845s0045, Cagra.3501s0148, Cagra.2007s0024, Cagra.2252s0013, Cagra.2175s0018, Cagra.2098s0053, Cagra.4909s0023, Cagra.1671s0240,
Cagra.0050s0074, Cagra.1004s0003, Cagra.0448s0025, Cagra.7094s0014, Cagra.25155s0005, Cagra.19062s0004, Cagra.3501s0160, Cagra.0891s0038, Cagra.0537s0023, Cagra.6777s0019, Cagra.1451s0010, Cagra.0578s0001, Cagra.1742s0004, Cagra.1008s0002, Cagra.5013s0004, Cagra.0248s0124, Cagra.12778s0002, Cagra.1961s0089, Cagra.8942s0003, Cagra.0268s0015, Cagra.0430s0013, Cagra.0004s0001, Cagra.3720s0002, Cagra.1517s0025, Cagra.2641s0005,
Cagra.1390s0020, Cagra.4395s0044, Cagra.4297s0004, Cagra.1262s0035, Cagra.1036s0029, Cagra.9172s0001, Cagra.1961s0052, Cagra.3892s0002, Cagra.1361s0037, Cagra.11546s0006, Cagra.2418s0005, Cagra.14151s0004, Cagra.1613s0006, Cagra.10834s0001, Cagra.0352s0014, Cagra.1097s0003, Cagra.7250s0009, Cagra.0925s0055, Cagra.1562s0011, Cagra.1533s0010, Cagra.11658s0003, Cagra.1582s0013, Cagra.8209s0002, Cagra.3356s0023
